Organism: Paraprevotella xylaniphila YIT 11841
Category: Metabolite Pathway / Metabolic
Propagated by homology from SMP0246328

## Description
Benzoate, an environmental pollutant, is utilized by bacteria such as Aromatoleum aromaticum to yield energy and carbon. While the precise transport mechanisms remain under research, it is proposed that benzoate is transported across the cell membrane passively or actively via transport proteins such as permeases and porins. Benzoate is then converted to benzoyl-CoA by benzoate-CoA ligase. Benzoyl-CoA then undergoes further degradation, catalyzed by enzymes like benzoyl-CoA reductase, leading to the formation of intermediate cyclohexane compounds which are ultimately converted into central metabolites that can enter the citrate cycle for further energy generation

## Proteins
Uncharacterized protein; Trk system potassium uptake protein trkA; 3-oxoacyl-[acyl-carrier-protein] synthase 2

## Genes in the diagram
menB

## Compounds and other labels in the diagram
3-Hydroxypimelyl-CoA; 3-Oxopimelyl-CoA; 6-Oxocyclohex-1-ene-1-carboxyl-CoA; Acetoacetyl-CoA; Acetyl-CoA; Adenosine diphosphate; Adenosine monophosphate; Adenosine triphosphate; Benzoyl-CoA; Carbon dioxide; Coenzyme A; Crotonoyl-CoA; diphosphate; FAD; Glutaryl-CoA; Hydrogen Ion; NAD; NADH; NADP; NADPH; Oxidized ferredoxin; Phosphate; Protein; Reduced ferredoxin; Water

Pathway: Benzoate degradation I (SMP0646352)